ZFPM2: predicted functional interactions
Reactome functional interaction network. Organism: Homo sapiens.

- ZFPM2 has a predicted functional interaction (classifier score) with CBFA2T3 (0.89), CTBP2 (0.91), E2F6 (0.89), EZH2 (0.89), MTA2 (0.89), MTA3 (0.89), RBBP4 (0.89).